# Pbp2
Organism: Mus musculus (translated from human by orthology)
Identifier: E9QLE5

Regulation collected from pathway and interaction resources:
Raf1 (RAF proto-oncogene serine/threonine-protein kinase) acts on Pbp2 [AlzPathway, BioGRID, CancerCellMap, HINT, HPRD, InnateDB, IntAct, Lit-BM-17, NetPath, PhosphoPoint, SPIKE; PMID 17706925, 15886202, 10757792, 17097642, 21831839, 11585904, 14654844, 16189514]
Prkca activates Pbp2 [HINT, HPRD, HPRD-phos, PhosphoNetworks, PhosphoPoint, PhosphoSite, Wang, iPTMnet, phosphoELM; PMID 12551925, 14654844, 20068231, 20166139, 17170028, 19096942]
Prkcz (Protein kinase C zeta type) activates Pbp2 [Cui2007, HPRD, HPRD-phos, NCI-PID, PhosphoPoint, PhosphoSite, Wang, iPTMnet, phosphoELM; PMID 12551925, 14654844, 20068231, 20166139, 10891480]
Prkcb (Protein kinase C beta type) acts on Pbp2 [HPRD, HPRD-phos, PhosphoPoint, PhosphoSite, iPTMnet, phosphoELM; PMID 12551925, 14654844, 20068231, 20166139]
Prkcd (Protein kinase C delta type) activates Pbp2 [HPRD, HPRD-phos, PhosphoNetworks, PhosphoPoint, PhosphoSite, SIGNOR, iPTMnet, phosphoELM; PMID 12551925, 14654844, 20068231, 20166139]
Prkcg (Protein kinase C gamma type) activates Pbp2 [Cui2007, HPRD, HPRD-phos, PhosphoPoint, PhosphoSite, SIGNOR, Wang, iPTMnet, phosphoELM; PMID 12551925, 14654844, 20068231, 20166139]
Grk2 (G protein-coupled receptor kinase 2) acts on Pbp2 [AlzPathway, HPRD, PhosphoPoint, SPIKE; PMID 17706925, 14654844, 16189514]
Cdk5 (Cyclin-dependent kinase 5) inhibits Pbp2 [PhosphoSite, REACH, SIGNOR, Sparser; PMID 25104559, 30181452]
Mapk1 (Mitogen-activated protein kinase 1) acts on Pbp2 [CancerCellMap, HPRD, NetPath, PhosphoPoint; PMID 10757792, 10490027]
Tbk1 (Serine/threonine-protein kinase TBK1) acts on Pbp2 [PhosphoSite, REACH, RLIMS-P, Sparser; PMID 27753621, 31766768]
Chuk acts on Pbp2 [CancerCellMap, HPRD, PhosphoPoint, SPIKE, Wang; PMID 11585904]
Ikbkb acts on Pbp2 [HPRD, InnateDB, PhosphoPoint, SPIKE, Wang; PMID 11585904]
Map2k1 (Dual specificity mitogen-activated protein kinase kinase 1) acts on Pbp2 [CancerCellMap, HPRD, NetPath, PhosphoPoint; PMID 10757792]
Map3k14 (Mitogen-activated protein kinase kinase kinase 14) acts on Pbp2 [CancerCellMap, HPRD, InnateDB, PhosphoPoint; PMID 11585904]
Map3k7 (Mitogen-activated protein kinase kinase kinase 7) acts on Pbp2 [HPRD, InnateDB, PhosphoPoint; PMID 11585904]
Signalling regulators without a cited paper, each activates Pbp2: Bdnf [Wang]; Sh3gl2, Sufu [Cui2007, Wang]
Snai1 (Zinc finger protein SNAI1) represses transcription of Pbp2 [ExTRI, TRRUST, DoRothEA confidence D; PMID 17952120, 18477483, 19538137, 22248055]
Ar (Androgen receptor) induces transcription of Pbp2 [ARACNe-GTEx, ExTRI, TRRUST, DoRothEA confidence D; PMID 23095933, 8165128]
Ezh2 (Histone-lysine N-methyltransferase EZH2) represses transcription of Pbp2 [ExTRI, TRRUST; PMID 22505648, 24395801]
Bach1 (Transcription regulator protein BACH1) represses transcription of Pbp2 [ExTRI, NTNU.Curated; PMID 24395801]
Creb1 (Cyclic AMP-responsive element-binding protein 1) induces transcription of Pbp2 [ExTRI, NTNU.Curated; PMID 24386147]
Spi1 (Transcription factor PU.1) induces transcription of Pbp2 [TRRUST, DoRothEA confidence D; PMID 9334192]
Binding partners, no direction known: Kat7 [Cui2007, Wang]; Med10 [HPRD, SPIKE; PMID 16169070, 17145710]; Nr2c2 [CancerCellMap, HPRD; PMID 11585904]; Pbp2 [HINT, HPRD, NetPath; PMID 9782050, 10757792]; Pik3r1 [DOMINO, SPIKE; PMID 17474147]; Stc2 [HPRD, SPIKE; PMID 16169070]; Ube2i [Cui2007, Wang]; Ube3a [Cui2007, Wang]